# Butanoate metabolism - Acinetobacter tibetensis
KEGG pathway atz00650
Organism: Acinetobacter tibetensis (Prokaryotes > Bacteria > other Gammaproteobacteria > Acinetobacter)
The steps and any description are KEGG's general ones. This genome's genes are matched to them by orthology.
Class: Metabolism > Carbohydrate metabolism

## GABA (gamma-Aminobutyrate) shunt (module M00027, partly present)
1) L-Glutamate => 4-Aminobutanoate. Reaction R00261. No gene is listed for this step.
2) 4-Aminobutanoate <=> Succinate semialdehyde. 4-Aminobutanoate + 2-Oxoglutarate <=> Succinate semialdehyde + L-Glutamate (R01648, EC 2.6.1.19). Catalysed by 4-aminobutyrate aminotransferase: gabT (M5E07_00820).
3) Succinate semialdehyde => Succinate. Succinate semialdehyde + NAD+ + H2O <=> Succinate + NADH + H+ (R00713, EC 1.2.1.16). Catalysed by succinate-semialdehyde dehydrogenase / glutarate-semialdehyde dehydrogenase: M5E07_00825. Alternatively: Succinate semialdehyde + NADP+ + H2O <=> Succinate + NADPH + H+ (R00714, EC 1.2.1.16, 1.2.1.79). Catalysed by succinate-semialdehyde dehydrogenase / glutarate-semialdehyde dehydrogenase: M5E07_00825.

## Further reactions
* Acetyl-CoA <=> Acetoacetyl-CoA. 2 Acetyl-CoA <=> CoA + Acetoacetyl-CoA (R00238, EC 2.3.1.9). Catalysed by acetyl-CoA C-acetyltransferase: M5E07_07310, M5E07_11085, M5E07_13130, M5E07_13185.
* (S)-3-Hydroxy-3-methylglutaryl-CoA => Acetoacetate + Acetyl-CoA. (S)-3-Hydroxy-3-methylglutaryl-CoA <=> Acetyl-CoA + Acetoacetate (R01360, EC 4.1.3.4). Catalysed by hydroxymethylglutaryl-CoA lyase: M5E07_08015.
* Acetoacetate <=> Acetoacetyl-CoA. Succinyl-CoA + Acetoacetate <=> Succinate + Acetoacetyl-CoA (R00410, EC 2.8.3.5). Catalysed by 3-oxoacid CoA-transferase subunit A: M5E07_11075; 3-oxoacid CoA-transferase subunit B: M5E07_11080.
* Succinate <=> Fumarate. Quinone + Succinate <=> Hydroquinone + Fumarate (R02164, EC 1.3.5.1). Catalysed by succinate dehydrogenase flavoprotein subunit: M5E07_11820; succinate dehydrogenase iron-sulfur subunit: M5E07_11815; succinate dehydrogenase cytochrome b subunit: sdhC (M5E07_11830); succinate dehydrogenase membrane anchor subunit: sdhD (M5E07_11825).
* Pyruvate => (S)-2-Acetolactate. (S)-2-Acetolactate + CO2 <=> 2 Pyruvate (R00226, EC 2.2.1.6). Catalysed by acetolactate synthase I/II/III large subunit: M5E07_02320; acetolactate synthase I/III small subunit: ilvN (M5E07_02325).
* (R)-Acetoin <=> (R,R)-Butane-2,3-diol. (R,R)-Butane-2,3-diol + NAD+ <=> (R)-Acetoin + NADH + H+ (R02946, EC 1.1.1.4). Catalysed by (R,R)-butanediol dehydrogenase / meso-butanediol dehydrogenase / diacetyl reductase: M5E07_08470; meso-butanediol dehydrogenase / (S,S)-butanediol dehydrogenase / diacetyl reductase: M5E07_08465.
* Diacetyl => (R)-Acetoin. (R)-Acetoin + NAD+ <=> Diacetyl + NADH + H+ (R02855, EC 1.1.1.303). Catalysed by (R,R)-butanediol dehydrogenase / meso-butanediol dehydrogenase / diacetyl reductase: M5E07_08470; meso-butanediol dehydrogenase / (S,S)-butanediol dehydrogenase / diacetyl reductase: M5E07_08465.
* Diacetyl => (S)-Acetoin. Diacetyl + NADH + H+ <=> (S)-Acetoin + NAD+ (R09078, EC 1.1.1.304). Catalysed by meso-butanediol dehydrogenase / (S,S)-butanediol dehydrogenase / diacetyl reductase: M5E07_08465.
* (S)-Acetoin <=> (S,S)-Butane-2,3-diol. (S,S)-Butane-2,3-diol + NAD+ <=> (S)-Acetoin + NADH + H+ (R03707, EC 1.1.1.76). Catalysed by meso-butanediol dehydrogenase / (S,S)-butanediol dehydrogenase / diacetyl reductase: M5E07_08465.
* Butanal => Butanoyl-CoA. Butanal + CoA + NAD+ <=> Butanoyl-CoA + NADH + H+ (R01172, EC 1.2.1.10, 1.2.1.87). Catalysed by acetaldehyde/propanal dehydrogenase: M5E07_14195.
* Butanoyl-CoA => Crotonoyl-CoA. Butanoyl-CoA + FAD <=> FADH2 + Crotonoyl-CoA (R01175, EC 1.3.8.1). Catalysed by butyryl-CoA dehydrogenase: M5E07_00905.
* Crotonoyl-CoA <=> (S)-3-Hydroxybutanoyl-CoA. (S)-3-Hydroxybutanoyl-CoA <=> Crotonoyl-CoA + H2O (R03026, EC 4.2.1.17). Catalysed by enoyl-CoA hydratase: M5E07_00910, M5E07_03780; 3-hydroxyacyl-CoA dehydrogenase / enoyl-CoA hydratase / 3-hydroxybutyryl-CoA epimerase: M5E07_13190; 3-hydroxyacyl-CoA dehydrogenase / enoyl-CoA hydratase / 3-hydroxybutyryl-CoA epimerase / enoyl-CoA isomerase: fadB (M5E07_14725).
* (S)-3-Hydroxybutanoyl-CoA <=> Acetoacetyl-CoA. (S)-3-Hydroxybutanoyl-CoA + NAD+ <=> Acetoacetyl-CoA + NADH + H+ (R01975, EC 1.1.1.35). Catalysed by 3-hydroxyacyl-CoA dehydrogenase / enoyl-CoA hydratase / 3-hydroxybutyryl-CoA epimerase: M5E07_13190; 3-hydroxyacyl-CoA dehydrogenase / enoyl-CoA hydratase / 3-hydroxybutyryl-CoA epimerase / enoyl-CoA isomerase: fadB.
* (S)-3-Hydroxybutanoyl-CoA <=> Acetoacetyl-CoA. (S)-3-Hydroxybutanoyl-CoA + NADP+ <=> Acetoacetyl-CoA + NADPH + H+ (R01976, EC 1.1.1.157). Catalysed by 3-hydroxybutyryl-CoA dehydrogenase: M5E07_03790.
* (S)-3-Hydroxybutanoyl-CoA <=> (R)-3-Hydroxybutanoyl-CoA (R03276, EC 5.1.2.3). Catalysed by 3-hydroxyacyl-CoA dehydrogenase / enoyl-CoA hydratase / 3-hydroxybutyryl-CoA epimerase: M5E07_13190; 3-hydroxyacyl-CoA dehydrogenase / enoyl-CoA hydratase / 3-hydroxybutyryl-CoA epimerase / enoyl-CoA isomerase: fadB.
* Succinyl-CoA <=> Succinate. Succinyl-CoA + Acetate <=> Acetyl-CoA + Succinate (R10343, EC 2.8.3.18). Catalysed by succinyl-CoA:acetate CoA-transferase: M5E07_01055.
* meso-2,3-Butanediol <=> (S)-Acetoin. meso-2,3-Butanediol + NAD+ <=> (S)-Acetoin + NADH + H+ (R10504, EC 1.1.1.-). Catalysed by (R,R)-butanediol dehydrogenase / meso-butanediol dehydrogenase / diacetyl reductase: M5E07_08470.
* meso-2,3-Butanediol <=> (R)-Acetoin. meso-2,3-Butanediol + NAD+ <=> (R)-Acetoin + NADH + H+ (R10505, EC 1.1.1.-). Catalysed by meso-butanediol dehydrogenase / (S,S)-butanediol dehydrogenase / diacetyl reductase: M5E07_08465.

## Compounds on the reference map, across all species
Pyruvate; Acetyl-CoA; L-Glutamate; 2-Oxoglutarate; Succinate; Succinyl-CoA; Fumarate; Methanol; Butanoyl-CoA; Acetoacetate; Acetone; Succinate semialdehyde; Butanoic acid; Acetoacetyl-CoA; 4-Aminobutanoate; (S)-3-Hydroxy-3-methylglutaryl-CoA; (R)-Malate; Diacetyl; (R)-Acetoin; Crotonoyl-CoA; 4-Hydroxybutanoic acid; (R)-3-Hydroxybutanoate; (S)-3-Hydroxybutanoyl-CoA; Maleic acid; Butanal; (S)-Acetoin; Propan-2-ol; Vinylacetyl-CoA; Glutaconyl-1-CoA; Butanoylphosphate; 2-Hydroxyglutarate; (R,R)-Butane-2,3-diol; (S,S)-Butane-2,3-diol; 2-Hydroxyglutaryl-CoA; (R)-3-Hydroxybutanoyl-CoA; (R)-3-((R)-3-Hydroxybutanoyloxy)butanoate; (S)-2-Acetolactate; 1-Butanol; Poly-beta-hydroxybutyrate; 3-Butynoate; 3-Butyn-1-al; 3-Butyn-1-ol; 4-Hydroxybutyryl-CoA; Methyl acetate; meso-2,3-Butanediol; Propane; Butane

## Related pathways
* Glycolysis / Gluconeogenesis; Citrate cycle (TCA cycle); Alanine, aspartate and glutamate metabolism; Arginine and proline metabolism; Pyruvate metabolism; Vitamin B6 metabolism
